A KEGG organism pathway
Organism: Pseudomonas plecoglossicida (Prokaryotes > Bacteria > other Gammaproteobacteria > Pseudomonas)
Projected from a reference pathway through KEGG orthologs, so not all of it need apply to this organism.

[Reaction sequence 1]
1. 5-Phospho-alpha-D-ribose 1-diphosphate <=> 1-(5-Phospho-D-ribosyl)-ATP. 1-(5-Phospho-D-ribosyl)-ATP + Diphosphate <=> ATP + 5-Phospho-alpha-D-ribose 1-diphosphate (R01071, EC 2.4.2.17). Catalysed by ATP phosphoribosyltransferase: RK21_04003; ATP phosphoribosyltransferase regulatory subunit: RK21_05641.
2. 1-(5-Phospho-D-ribosyl)-ATP => Phosphoribosyl-AMP. 1-(5-Phospho-D-ribosyl)-ATP + H2O <=> Phosphoribosyl-AMP + Diphosphate (R04035, EC 3.6.1.31). Catalysed by phosphoribosyl-ATP pyrophosphohydrolase: RK21_05505.
3. Phosphoribosyl-AMP => 5-(5-Phospho-D-ribosylaminoformimino)-1-(5-phosphoribosyl)-imidazole-4-carboxamide. Phosphoribosyl-AMP + H2O <=> 5-(5-Phospho-D-ribosylaminoformimino)-1-(5-phosphoribosyl)-imidazole-4-carboxamide (R04037, EC 3.5.4.19). Catalysed by phosphoribosyl-AMP cyclohydrolase: RK21_05506.
4. 5-(5-Phospho-D-ribosylaminoformimino)-1-(5-phosphoribosyl)-imidazole-4-carboxamide <=> N-(5'-Phospho-D-1'-ribulosylformimino)-5-amino-1-(5''-phospho-D-ribosyl)-4-imidazolecarboxamide (R04640, EC 5.3.1.16). Catalysed by phosphoribosylformimino-5-aminoimidazole carboxamide ribotide isomerase: RK21_04733.
5. N-(5'-Phospho-D-1'-ribulosylformimino)-5-amino-1-(5''-phospho-D-ribosyl)-4-imidazolecarboxamide => D-erythro-1-(Imidazol-4-yl)glycerol 3-phosphate. N-(5'-Phospho-D-1'-ribulosylformimino)-5-amino-1-(5''-phospho-D-ribosyl)-4-imidazolecarboxamide + L-Glutamine <=> D-erythro-1-(Imidazol-4-yl)glycerol 3-phosphate + 1-(5'-Phosphoribosyl)-5-amino-4-imidazolecarboxamide + L-Glutamate (R04558, EC 4.3.2.10). Catalysed by imidazole glycerol-phosphate synthase subunit HisF: RK21_04732; imidazole glycerol-phosphate synthase subunit HisH: RK21_04735.
6. D-erythro-1-(Imidazol-4-yl)glycerol 3-phosphate => 3-(Imidazol-4-yl)-2-oxopropyl phosphate. D-erythro-1-(Imidazol-4-yl)glycerol 3-phosphate <=> 3-(Imidazol-4-yl)-2-oxopropyl phosphate + H2O (R03457, EC 4.2.1.19). Catalysed by imidazoleglycerol-phosphate dehydratase: RK21_04736.
7. 3-(Imidazol-4-yl)-2-oxopropyl phosphate <=> L-Histidinol phosphate. L-Histidinol phosphate + 2-Oxoglutarate <=> 3-(Imidazol-4-yl)-2-oxopropyl phosphate + L-Glutamate (R03243, EC 2.6.1.9). Catalysed by histidinol-phosphate aminotransferase: RK21_04001.
8. L-Histidinol phosphate => L-Histidinol. L-Histidinol phosphate + H2O <=> L-Histidinol + Orthophosphate (R03013, EC 3.1.3.15). Catalysed by histidinol-phosphatase: RK21_01906.
9. L-Histidinol => L-Histidinal. L-Histidinol + NAD+ <=> L-Histidinal + NADH + H+ (R03012, EC 1.1.1.23). Catalysed by histidinol dehydrogenase: RK21_04002.
10. L-Histidinal => L-Histidine. L-Histidinal + H2O + NAD+ <=> L-Histidine + NADH + H+ (R01163, EC 1.1.1.23). Catalysed by histidinol dehydrogenase: RK21_04002.

[Reaction sequence 2]
1. L-Histidine => Urocanate. L-Histidine <=> Urocanate + Ammonia (R01168, EC 4.3.1.3). Catalysed by histidine ammonia-lyase: RK21_05485, RK21_02495.
2. Urocanate => 4-Imidazolone-5-propanoate. 4-Imidazolone-5-propanoate <=> Urocanate + H2O (R02914, EC 4.2.1.49). Catalysed by urocanate hydratase: RK21_05484.
3. 4-Imidazolone-5-propanoate => N-Formimino-L-glutamate. 4-Imidazolone-5-propanoate + H2O <=> N-Formimino-L-glutamate (R02288, EC 3.5.2.7). Catalysed by imidazolonepropionase: RK21_05487.
4. N-Formimino-L-glutamate => N-Formyl-L-glutamate. N-Formimino-L-glutamate + H2O <=> N-Formyl-L-glutamate + Ammonia (R02286, EC 3.5.3.13). Catalysed by formimidoylglutamate deiminase: RK21_05481.
5. N-Formyl-L-glutamate => L-Glutamate. N-Formyl-L-glutamate + H2O <=> Formate + L-Glutamate (R00525, EC 3.5.1.68). Catalysed by N-formylglutamate deformylase: RK21_05488.

[Further reactions]
- Imidazole-4-acetaldehyde => Imidazole-4-acetate. Imidazole-4-acetaldehyde + NAD+ + H2O <=> Imidazole-4-acetate + NADH + H+ (R04065, EC 1.2.1.3). Catalysed by aldehyde dehydrogenase (NAD+): RK21_01450.
- N-Methylhistamine => Methylimidazole acetaldehyde. N-Methylhistamine + H2O + Oxygen <=> Methylimidazole acetaldehyde + Ammonia + Hydrogen peroxide (R04674, EC 1.4.3.4). Catalysed by monoamine oxidase: RK21_05539.

The pathway described above: Histidine metabolism - Pseudomonas plecoglossicida
KEGG pathway ppj00340
Class: Metabolism > Amino acid metabolism

[Modules complete in this genome]
- Histidine biosynthesis, PRPP => histidine (M00026)
- Histidine degradation, histidine => N-formiminoglutamate => glutamate (M00045)
